Pathway: Hormone signaling - Australozyma saopauloensis
KEGG pathway asau04081
Organism: Australozyma saopauloensis (Eukaryotes > Fungi > Ascomycetes > Pichiomycetes)
Projected from a reference pathway through KEGG orthologs, so not all of it need apply to this organism.
Class: Environmental Information Processing > Signaling molecules and interaction

[Interactions and regulation (reference wiring, genes placed by orthology)]
- 3',5'-Cyclic AMP activates TPK1/TPK2.
- STE4 activates RHO1.

[Genes]
- TPK1 (88171798): protein kinase A [K04345; EC 2.7.11.11]
- TPK2 (88173064): protein kinase A [K04345; EC 2.7.11.11]
- RHO1 (88171826): Ras homolog gene family, member A [K04513]
- STE4 (88174592): guanine nucleotide-binding protein G(I)/G(S)/G(T) subunit beta-1 [K04536]
- GPA2 (88174154): guanine nucleotide-binding protein G(i) subunit alpha [K04630]
- PUMCH_000769 (88171837): adiponectin receptor [K07297]
- PUMCH_003464 (88174528): adiponectin receptor [K07297]
